A KEGG organism pathway
Organism: Arthrobacter sp. PAMC25564 (Prokaryotes > Bacteria > Actinomycetota > Arthrobacter)
The steps and any description are KEGG's general ones. This genome's genes are matched to them by orthology.

Reaction sequence 1:
(1) 3-Phospho-D-glycerate => 3-Phosphonooxypyruvate. 3-Phospho-D-glycerate + NAD+ <=> 3-Phosphonooxypyruvate + NADH + H+ (R01513, EC 1.1.1.95). Catalysed by D-3-phosphoglycerate dehydrogenase / 2-oxoglutarate reductase: E5206_09645.
(2) 3-Phosphonooxypyruvate => O-Phospho-L-serine. O-Phospho-L-serine + 2-Oxoglutarate <=> 3-Phosphonooxypyruvate + L-Glutamate (R04173, EC 2.6.1.52). Catalysed by phosphoserine aminotransferase: E5206_18810.
(3) O-Phospho-L-serine => L-Serine. O-Phospho-L-serine + H2O <=> L-Serine + Orthophosphate (R00582, EC 3.1.3.3). Catalysed by phosphoserine phosphatase: serB (E5206_12930).

Reaction sequence 2 (genes listed for only part of it):
(1) D-Ribulose 5-phosphate + Formaldehyde => D-arabino-Hex-3-ulose 6-phosphate. Reaction R05338. No gene is listed for this step.
(2) D-arabino-Hex-3-ulose 6-phosphate => D-Fructose 6-phosphate. Reaction R05339. No gene is listed for this step.
(3) D-Fructose 6-phosphate => D-Fructose 1,6-bisphosphate. ATP + D-Fructose 6-phosphate <=> ADP + D-Fructose 1,6-bisphosphate (R00756, EC 2.7.1.11). Catalysed by 6-phosphofructokinase 2: E5206_10380; ATP-dependent phosphofructokinase / diphosphate-dependent phosphofructokinase: E5206_06920.
(4) D-Fructose 1,6-bisphosphate <=> D-Glyceraldehyde 3-phosphate. D-Fructose 1,6-bisphosphate <=> Glycerone phosphate + D-Glyceraldehyde 3-phosphate (R01068, EC 4.1.2.13). Catalysed by fructose-bisphosphate aldolase, class II: fbaA (E5206_00980).

Further reactions:
* Glycine => L-Serine. 5,10-Methylenetetrahydrofolate + Glycine + H2O <=> Tetrahydrofolate + L-Serine (R00945, EC 2.1.2.1). Catalysed by glycine hydroxymethyltransferase: E5206_02650, E5206_04465, E5206_09870, E5206_17695, E5206_18925.
* 2-Phospho-D-glycerate <=> Phosphoenolpyruvate. 2-Phospho-D-glycerate <=> Phosphoenolpyruvate + H2O (R00658, EC 4.2.1.11). Catalysed by enolase 1/2/3: E5206_17560.
* Phosphoenolpyruvate => Oxaloacetate. Orthophosphate + Oxaloacetate <=> H2O + Phosphoenolpyruvate + CO2 (R00345, EC 4.1.1.31). Catalysed by phosphoenolpyruvate carboxylase: E5206_00590.
* Acetate <=> Acetyl phosphate. ATP + Acetate <=> ADP + Acetyl phosphate (R00315, EC 2.7.2.1). Catalysed by acetate kinase: E5206_05990.
* Acetyl phosphate <=> Acetyl-CoA. Acetyl-CoA + Orthophosphate <=> CoA + Acetyl phosphate (R00230, EC 2.3.1.8). Catalysed by phosphate acetyltransferase: E5206_05985.
* Acetate <=> Acetyl-CoA. ATP + Acetate + CoA <=> AMP + Diphosphate + Acetyl-CoA (R00235, EC 6.2.1.1). Catalysed by acetyl-CoA synthetase: acs (E5206_00925), acsA (E5206_01015), E5206_01240, acs (E5206_05605).
* D-Fructose 1,6-bisphosphate => D-Fructose 6-phosphate. D-Fructose 1,6-bisphosphate + H2O <=> D-Fructose 6-phosphate + Orthophosphate (R00762, EC 3.1.3.11). Catalysed by fructose-1,6-bisphosphatase II: glpX (E5206_17385).
* L-Serine => 5,10-Methylenetetrahydromethanopterin. L-Serine + 5,6,7,8-Tetrahydromethanopterin <=> 5,10-Methylenetetrahydromethanopterin + Glycine + H2O (R09099, EC 2.1.2.1). Catalysed by glycine hydroxymethyltransferase: E5206_02650, E5206_04465, E5206_09870, E5206_17695, E5206_18925.
* 2-Phospho-D-glycerate <=> 3-Phospho-D-glycerate (R01518, EC 5.4.2.11). Catalysed by 2,3-bisphosphoglycerate-dependent phosphoglycerate mutase: E5206_19135.
* Formate => CO2. Formate + NAD+ <=> H+ + CO2 + NADH (R00519, EC 1.17.1.9). Catalysed by formate dehydrogenase major subunit: E5206_16475.
* Pyruvate => Phosphoenolpyruvate. ATP + Pyruvate + H2O <=> AMP + Phosphoenolpyruvate + Orthophosphate (R00199, EC 2.7.9.2). Catalysed by pyruvate, water dikinase: ppsA (E5206_00455), ppsA (E5206_01585), E5206_02580, E5206_02585, E5206_12200, E5206_12205.
* Formaldehyde => Formate. Formaldehyde + NAD+ + H2O <=> Formate + NADH + H+ (R00604, EC 1.2.1.46). Catalysed by glutathione-independent formaldehyde dehydrogenase: fdhA (E5206_00785).
* S-(Hydroxymethyl)glutathione => S-Formylglutathione. S-(Hydroxymethyl)glutathione + NAD+ <=> S-Formylglutathione + NADH + H+ (R06983, EC 1.1.1.284). Catalysed by S-(hydroxymethyl)glutathione dehydrogenase / alcohol dehydrogenase: E5206_18195, E5206_18200.
* Trimethylamine => Trimethylamine N-oxide. Trimethylamine + NADPH + H+ + Oxygen <=> Trimethylamine N-oxide + NADP+ + H2O (R05623, EC 1.14.13.148). Catalysed by trimethylamine monooxygenase: E5206_06715.

Compounds on the reference map, across all species:
CO2; Pyruvate; Acetyl-CoA; Acetate; Oxaloacetate; Glycine; Glyoxylate; Formate; L-Serine; Formaldehyde; Phosphoenolpyruvate; L-Tyrosine; D-Fructose 6-phosphate; Tetrahydrofolate; Glycerone phosphate; D-Glyceraldehyde 3-phosphate; Methanol; 5,10-Methylenetetrahydrofolate; (S)-Malate; Hydroxypyruvate; Glycerone; 3-Phospho-D-glycerate; D-Ribulose 5-phosphate; Methylamine; Acetyl phosphate; D-Xylulose 5-phosphate; CO; D-Glycerate; 2-Oxoadipate; D-Fructose 1,6-bisphosphate; Tyramine; Dimethylamine; Trimethylamine; Sulfoacetaldehyde; 2-Phospho-D-glycerate; Methanofuran; Coenzyme F420; Formylmethanofuran; O-Phospho-L-serine; S-Formylglutathione; N-Methyl-L-glutamate; Reduced coenzyme F420; Trimethylamine N-oxide; 5,6,7,8-Tetrahydromethanopterin; 5-Formyl-5,6,7,8-tetrahydromethanopterin; Methane; 3-Phosphonooxypyruvate; Coenzyme M; 2-(Methylthio)ethanesulfonate; 5,10-Methenyltetrahydromethanopterin; L-Malyl-CoA; 5,10-Methylenetetrahydromethanopterin; 5-Methyl-5,6,7,8-tetrahydromethanopterin; Coenzyme B; 5-Amino-6-(1-D-ribitylamino)uracil; Coenzyme M 7-mercaptoheptanoylthreonine-phosphate heterodisulfide; 3-Sulfopyruvate; D-arabino-Hex-3-ulose 6-phosphate; (2R)-O-Phospho-3-sulfolactate; (2R)-3-Sulfolactate; S-(Hydroxymethyl)glutathione; (R)-(Homo)2-citrate; 2-Oxopimelate; 2-Oxosuberate; 7-Oxoheptanoic acid; 7-Mercaptoheptanoic acid; 7-Mercaptoheptanoylthreonine; (-)-threo-Iso(homo)2-citrate; (R)-(Homo)3-citrate; (-)-threo-Iso(homo)3-citrate; 5-Methyl-H4SPT; Tetrahydrosarcinapterin; Coenzyme F420-3; Coenzyme F420-1; Coenzyme F420-0; 7,8-Didemethyl-8-hydroxy-5-deazariboflavin; (2S)-Lactyl-2-diphospho-5'-guanosine; (2S)-2-Phospholactate; cis-(Homo)2-aconitate; cis-(Homo)3-aconitate; gamma-Glutamyltyramine; (5-Formylfuran-3-yl)methyl phosphate; [5-(Aminomethyl)furan-3-yl]methyl phosphate; [5-(Aminomethyl)furan-3-yl]methyl diphosphate; (4-{4-[2-(gamma-L-Glutamylamino)ethyl]phenoxymethyl}furan-2-yl)methanamine; 5-Amino-5-(4-hydroxybenzyl)-6-(D-ribitylimino)-5,6-dihydrouracil; Dehydro coenzyme F420-0; Enolpyruvoyl-2-diphospho-5'-guanosine

This pathway is Methane metabolism - Arthrobacter sp. PAMC25564.
KEGG pathway artp00680
Class: Metabolism > Energy metabolism

Methane is metabolized principally by methanotrophs and methanogens in the global carbon cycle. Methanotrophs consume methane as the only source of carbon, while methanogens produce methane as a metabolic byproduct. Methylotrophs, which are microorganisms that can obtain energy for growth by oxidizing one-carbon compounds, such as methanol and methane, are situated between methanotrophs and methanogens. Methanogens can obtain energy for growth by converting a limited number of substrates to methane under anaerobic conditions. Three types of methanogenic pathways are known: CO2 to methane, methanol to methane, and acetate to methane. Methanogens use 2-mercaptoethanesulfonate (CoM; coenzyme M) as the terminal methyl carrier in methanogenesis and have four enzymes for CoM biosynthesis. Coenzyme B-Coenzyme M heterodisulfide reductase (Hdr), requiring for the final reaction steps of methanogenic pathway, is divided into two types: cytoplasmic HdrABC in most methanogens and membrane-bound HdrED in Methanosarcina species. In methanotrophs and methyltrophs methane is oxidized to form formaldehyde, which is at the diverging point for further oxidation to CO2 for energy source and assimilation for biosynthesis. There are three pathways that convert formaldehyde to C2 or C3 compounds: serine pathway, ribulose monophosphate pathway, and xylulose monophosphate pathway. The first two pathways are found in prokaryotes and the third is found in yeast. As a special case of methylotrophs, various amines can be used as carbon sources in trimethylamine metabolism.

Modules complete in this genome:
* Serine biosynthesis, glycerate-3P => serine (M00020)

Related pathways:
* Glycolysis / Gluconeogenesis; Pentose phosphate pathway; Glycine, serine and threonine metabolism; Lysine biosynthesis; Glyoxylate and dicarboxylate metabolism; Other carbon fixation pathways; Riboflavin metabolism; Folate biosynthesis; Nitrogen metabolism; Sulfur metabolism
